Organism: Vaccinium macrocarpon
Source: MapMan bin assignment (PLAZA 5.0)

Genes assigned to this bin (1):
- vmacro19064

MapMan bin: Photosynthesis > photophosphorylation > photosystem II > assembly > assembly factor (LPA3)
Identifier: 1.1.1.3.3
Parent bin: Photosynthesis > photophosphorylation > photosystem II > assembly
